Pathway: Pentose phosphate pathway - Erysipelothrix inopinata
KEGG pathway eio00030
Organism: Erysipelothrix inopinata (Prokaryotes > Bacteria > other Bacillota > Erysipelothrix)
The steps and any description are KEGG's general ones. This genome's genes are matched to them by orthology.
Class: Metabolism > Carbohydrate metabolism

[Pentose phosphate pathway, oxidative phase, glucose-6P => ribulose-5P (module M00006, complete in this genome)]
1. beta-D-Glucose 6-phosphate => D-Glucono-1,5-lactone 6-phosphate. beta-D-Glucose 6-phosphate + NADP+ <=> D-Glucono-1,5-lactone 6-phosphate + NADPH + H+ (R02736, EC 1.1.1.363, 1.1.1.49). Catalysed by glucose-6-phosphate 1-dehydrogenase: zwf (H9L01_07085). Alternatively: beta-D-Glucose 6-phosphate + NAD+ <=> D-Glucono-1,5-lactone 6-phosphate + NADH + H+ (R10907, EC 1.1.1.363). Catalysed by glucose-6-phosphate 1-dehydrogenase: zwf.
2. D-Glucono-1,5-lactone 6-phosphate => 6-Phospho-D-gluconate. D-Glucono-1,5-lactone 6-phosphate + H2O <=> 6-Phospho-D-gluconate (R02035, EC 3.1.1.31). Catalysed by 6-phosphogluconolactonase: H9L01_00470.
3. 6-Phospho-D-gluconate => D-Ribulose 5-phosphate. 6-Phospho-D-gluconate + NADP+ <=> D-Ribulose 5-phosphate + CO2 + NADPH + H+ (R01528, EC 1.1.1.44). Catalysed by 6-phosphogluconate dehydrogenase: gndA (H9L01_05380), gndA (H9L01_07090). Alternatively: 6-Phospho-D-gluconate + NAD+ <=> D-Ribulose 5-phosphate + CO2 + NADH + H+ (R10221, EC 1.1.1.343). Catalysed by 6-phosphogluconate dehydrogenase: gndA.

[Pentose phosphate pathway (Pentose phosphate cycle) (module M00004, partly present)]
1. beta-D-Glucose 6-phosphate => D-Glucono-1,5-lactone 6-phosphate. Reaction R02736 (zwf), as in step 1 of module M00006. Alternatively: Reaction R10907 (zwf), as in step 1 of module M00006.
2. D-Glucono-1,5-lactone 6-phosphate => 6-Phospho-D-gluconate. Reaction R02035 (H9L01_00470), as in step 2 of module M00006.
3. 6-Phospho-D-gluconate => D-Ribulose 5-phosphate. Reaction R01528 (gndA), as in step 3 of module M00006. Alternatively: Reaction R10221 (gndA), as in step 3 of module M00006.
4. D-Ribulose 5-phosphate <=> D-Xylulose 5-phosphate (R01529, EC 5.1.3.1). Catalysed by ribulose-phosphate 3-epimerase: H9L01_05500, rpe (H9L01_08975).
5. From the product of step 3: D-Ribulose 5-phosphate <=> D-Ribose 5-phosphate. D-Ribose 5-phosphate <=> D-Ribulose 5-phosphate (R01056, EC 5.3.1.6). Catalysed by ribose 5-phosphate isomerase B: H9L01_02360.
6. D-Ribose 5-phosphate + D-Xylulose 5-phosphate <=> Sedoheptulose 7-phosphate + D-Glyceraldehyde 3-phosphate. Sedoheptulose 7-phosphate + D-Glyceraldehyde 3-phosphate <=> D-Ribose 5-phosphate + D-Xylulose 5-phosphate (R01641, EC 2.2.1.1). Catalysed by transketolase: tkt (H9L01_03470).
7. Sedoheptulose 7-phosphate + D-Glyceraldehyde 3-phosphate <=> D-Erythrose 4-phosphate + D-Fructose 6-phosphate. Reaction R08575. No gene is listed for this step.
8. D-Erythrose 4-phosphate + D-Xylulose 5-phosphate <=> D-Fructose 6-phosphate + D-Glyceraldehyde 3-phosphate. D-Fructose 6-phosphate + D-Glyceraldehyde 3-phosphate <=> D-Erythrose 4-phosphate + D-Xylulose 5-phosphate (R01067, EC 2.2.1.1). Catalysed by transketolase: tkt.
9. D-Fructose 6-phosphate <=> alpha-D-Glucose 6-phosphate. alpha-D-Glucose 6-phosphate <=> D-Fructose 6-phosphate (R13199, EC 5.3.1.9). Catalysed by glucose-6-phosphate isomerase: H9L01_02140.
10. alpha-D-Glucose 6-phosphate <=> beta-D-Glucose 6-phosphate (R02739, EC 5.3.1.9). Catalysed by glucose-6-phosphate isomerase: H9L01_02140.

[Formaldehyde assimilation, ribulose monophosphate pathway (module M00345, partly present)]
1. D-Ribulose 5-phosphate + Formaldehyde <=> D-arabino-Hex-3-ulose 6-phosphate. Reaction R05338. No gene is listed for this step.
2. D-arabino-Hex-3-ulose 6-phosphate <=> D-Fructose 6-phosphate. Reaction R05339. No gene is listed for this step.
3. D-Fructose 6-phosphate => D-Fructose 1,6-bisphosphate. ATP + D-Fructose 6-phosphate <=> ADP + D-Fructose 1,6-bisphosphate (R00756, EC 2.7.1.11). Catalysed by 6-phosphofructokinase 1: pfkA (H9L01_08885); ATP-dependent phosphofructokinase / diphosphate-dependent phosphofructokinase: H9L01_00225.
4. D-Fructose 1,6-bisphosphate <=> D-Glyceraldehyde 3-phosphate. D-Fructose 1,6-bisphosphate <=> Glycerone phosphate + D-Glyceraldehyde 3-phosphate (R01068, EC 4.1.2.13). Catalysed by fructose-bisphosphate aldolase, class I: H9L01_09900; fructose-bisphosphate aldolase, class II: fba (H9L01_02500).

[Further reactions]
* 2-Dehydro-3-deoxy-6-phospho-D-gluconate <=> D-Glyceraldehyde 3-phosphate + Pyruvate (R05605, EC 4.1.2.14). Catalysed by 2-dehydro-3-deoxyphosphogluconate aldolase / (4S)-4-hydroxy-2-oxoglutarate aldolase: H9L01_03255, H9L01_07125.
* D-Ribose 5-phosphate <=> 5-Phospho-alpha-D-ribose 1-diphosphate. ATP + D-Ribose 5-phosphate <=> AMP + 5-Phospho-alpha-D-ribose 1-diphosphate (R01049, EC 2.7.6.1). Catalysed by ribose-phosphate pyrophosphokinase: H9L01_02645.
* 2-Dehydro-3-deoxy-D-gluconate => 2-Dehydro-3-deoxy-6-phospho-D-gluconate. ATP + 2-Dehydro-3-deoxy-D-gluconate <=> ADP + 2-Dehydro-3-deoxy-6-phospho-D-gluconate (R01541, EC 2.7.1.45). Catalysed by 2-dehydro-3-deoxygluconokinase: H9L01_06500.
* D-Fructose 6-phosphate <=> D-Fructose 1,6-bisphosphate. Diphosphate + D-Fructose 6-phosphate <=> Orthophosphate + D-Fructose 1,6-bisphosphate (R00764, EC 2.7.1.90). Catalysed by ATP-dependent phosphofructokinase / diphosphate-dependent phosphofructokinase: H9L01_00225.
* alpha-D-Glucose 6-phosphate <=> beta-D-Fructose 6-phosphate (R02740, EC 5.3.1.9). Catalysed by glucose-6-phosphate isomerase: H9L01_02140.
* D-Ribose <=> D-Ribose 5-phosphate. ATP + D-Ribose <=> ADP + D-Ribose 5-phosphate (R01051, EC 2.7.1.15). Catalysed by ribokinase: rbsK (H9L01_01590), H9L01_02625.
* alpha-D-Ribose 1-phosphate <=> D-Ribose 5-phosphate (R01057, EC 5.4.2.2, 5.4.2.7). Catalysed by phosphoglucomutase: H9L01_03465; phosphopentomutase: H9L01_08085.
* 2-Deoxy-D-ribose 1-phosphate <=> 2-Deoxy-D-ribose 5-phosphate (R02749, EC 5.4.2.7). Catalysed by phosphopentomutase: H9L01_08085.
* 2-Deoxy-D-ribose 5-phosphate <=> D-Glyceraldehyde 3-phosphate. 2-Deoxy-D-ribose 5-phosphate <=> D-Glyceraldehyde 3-phosphate + Acetaldehyde (R01066, EC 4.1.2.4). Catalysed by deoxyribose-phosphate aldolase: deoC (H9L01_08760).
* Deoxyribose <=> 2-Deoxy-D-ribose 5-phosphate. 2-Deoxy-D-ribose 5-phosphate + ADP <=> Deoxyribose + ATP (R02750, EC 2.7.1.15). Catalysed by ribokinase: rbsK, H9L01_02625.
* 2-Amino-2-deoxy-D-gluconate => D-Glucosaminate-6-phosphate. 2-Amino-2-deoxy-D-gluconate + Protein N(pi)-phospho-L-histidine <=> D-Glucosaminate-6-phosphate + Protein histidine (R10407, EC 2.7.1.203). Catalysed by D-glucosaminate PTS system EIIB component: H9L01_05360; D-glucosaminate PTS system EIIC component: H9L01_05365; D-glucosaminate PTS system EIID component: H9L01_05370.

[Modules complete in this genome]
* PRPP biosynthesis, ribose-5P => PRPP (M00005)
* Pentose phosphate pathway, oxidative phase, glucose-6P => ribulose-5P (M00006)
